Amino Acid Metabolism in Deinococcus peraridilitoris DSM 19664
Subsystem of EMBL GEMs Deinococcus peraridilitoris DSM 19664, a genome-scale metabolic model of Deinococcus peraridilitoris DSM 19664. It holds 5 reactions and 6 genes.
The model file names no subsystems; reactions are grouped by the subsystem or pathway that their identifiers have in BiGG, VMH, KEGG or MetaCyc, so a group may be only a fragment of its pathway.

- L-Alanine + H2O + NAD+ -> H+ + NADH + Ammonium + Pyruvate in the cytosol. L-alanine dehydrogenase (EC 1.4.1.1), encoded by WP_015234101.1.
- L-Aspartate 4-semialdehyde + H+ + NADPH + Putrescine -> H2O + NADP+ + Carboxyspermidine in the cytosol. Carboxyspermidine dehydrogenase (EC 1.5.1.43), encoded by WP_015237324.1.
- H+ + Carboxyspermidine -> CO2 + Spermidine in the cytosol. Carboxynorspermidine decarboxylase (EC 4.1.1.96), encoded by WP_085931716.1.
- N2-Acetyl-L-ornithine + L-Glutamate <-> N-Acetyl-L-glutamate + Ornithine in the cytosol. Ornithine transacetylase (EC 2.3.1.35), encoded by WP_015234569.1 or WP_015236450.1.
- ATP + CoA + 4-Hydroxyphenylacetate -> AMP + Diphosphate + 4 Hydroxyphenylacetyl CoA C29H42N7O18P3S in the cytosol. Phenylacetate-CoA ligase (hydroxyphenylacetate) (EC 6.2.1.-), encoded by WP_015236477.1.